Pathway: Penicillin and cephalosporin biosynthesis - Roseomonas sp. FDAARGOS_362
KEGG pathway ros00311
Organism: Roseomonas sp. FDAARGOS_362 (Prokaryotes > Bacteria > Alphaproteobacteria > Roseomonas)
Derived from the reference map by orthology, which does not show that the pathway is active here.
Class: Metabolism > Biosynthesis of other secondary metabolites

Penicillins (Penams) and cephalosporins (cephems) are beta-lactam antibiotics containing 6-aminopenicillanate (6-APA) and 7-aminocephalosporanate (7-ACA) nuclei, respectively. 6-APA and 7-ACA are key intermediates for a variety of semisynthetic penicillin and cephalosporin derivatives. Penicillins are produced only by fungi, while cephalosporins (including cephamycins) are produced by fungi and bacteria. Both antibiotics are synthesized from L-2-aminoadipate, L-cysteine and L-valine through a common pathway. It starts with the condensation of these three amino acids by the non-ribosomal peptide synthetase to form the tripeptide delta-(L-2-aminoadipyl)-L-cysteinyl-D-valine (ACV). The linear ACV tripeptide is then converted to bicyclic isopenicillin N by isopenicillin N synthase, in which the beta-lactam ring is formed. Isopenicillin N is the branch point of penicillin and cephalosporin pathways.

Reactions:
  Penicillin => 6-Aminopenicillanate. Penicillin + H2O <=> Carboxylate + 6-Aminopenicillanate (R02170, EC 3.5.1.11). Catalysed by penicillin G amidase: CTJ15_08575.
  Penicillin => Penicilloic acid. Penicillin + H2O <=> Penicilloic acid (R06363, EC 3.5.2.6). Catalysed by beta-lactamase class A: CTJ15_18900.
